Malonyl-CoA biosynthesis in Lysobacter silvisoli

Class: Lipid metabolism. Proteins placed by automatic annotation (unreviewed entries).

Sub-pathway: malonyl-CoA from acetyl-CoA
Step 1 of 1: biotin carboxylase (EC 6.3.4.14). Genes: accC (DX914_18275, A0A371JX50)
  N(6)-biotinyl-L-lysyl-[protein] + hydrogencarbonate + ATP = N(6)-carboxybiotinyl-L-lysyl-[protein] + ADP + phosphate + H(+) [RHEA:13501]
Step 1 of 1: acetyl-CoA carboxytransferase (EC 2.1.3.15). Genes: accD (DX914_06770, A0A371K4E8), accA (DX914_08000, A0A371K592)
  N(6)-carboxybiotinyl-L-lysyl-[protein] + acetyl-CoA = N(6)-biotinyl-L-lysyl-[protein] + malonyl-CoA [RHEA:54728]
